One subsystem of AGORA2 Lactobacillus johnsonii ERR2221205, a genome-scale metabolic model of Lactobacillus johnsonii ERR2221205, version 2.01: 7 reactions and 5 genes.
Reactions are grouped by the subsystem they have in other AGORA2 strains.

1. Acetyl-L,L-diaminopimelate aminotransferase, EC 2.6.1.-
   2-Oxoglutarate + N6-Acetyl-LL-2,6-diaminoheptanedioate <=> N Acetyl L 2 amino 6 oxopimelate + L-glutamate  (cytoplasm)
   Genes: ERR2221205.contigs.RAST.CDS.167 or ERR2221205.contigs.RAST.CDS.480

2. N-acetyl-L,L-diaminopimelate deacetylase irreversible
   Water + N6-Acetyl-LL-2,6-diaminoheptanedioate => LL-2,6-Diaminoheptanedioate + Acetate  (cytoplasm)
   Genes: ERR2221205.contigs.RAST.CDS.483

3. diaminopimelate epimerase, EC 5.1.1.7
   LL-2,6-Diaminoheptanedioate <=> meso-2,6-Diaminoheptanedioate  (cytoplasm)
   Genes: ERR2221205.contigs.RAST.CDS.487

4. diaminopimelate decarboxylase, EC 4.1.1.20
   meso-2,6-Diaminoheptanedioate + proton => Carbon dioxide + L-lysine  (cytoplasm)
   Genes: ERR2221205.contigs.RAST.CDS.485

5. dihydrodipicolinate synthase, EC 4.3.3.7
   L-Aspartate 4-semialdehyde + Pyruvate => 2,3-Dihydrodipicolinate + 2 Water + proton  (cytoplasm)

6. dihydrodipicolinate reductase (NADPH), EC 1.3.1.26
   2,3-Dihydrodipicolinate + proton + Nicotinamide adenine dinucleotide phosphate - reduced => Nicotinamide adenine dinucleotide phosphate + 2,3,4,5-Tetrahydrodipicolinate  (cytoplasm)

7. L-2-Amino-6-oxopimelate conversion to 2,3,4,5-Tetrahydrodipicolinate (spontaneous)
   L-2-Amino-6-oxopimelate => Water + proton + 2,3,4,5-Tetrahydrodipicolinate  (cytoplasm)

Subsystem: Lysine metabolism